Organism: Amycolatopsis albispora. Proteins placed by automatic annotation (unreviewed entries).

Other members. Genes: lspA (A4R43_16440, A0A344LKH6)

Pathway: lipoprotein biosynthesis (signal peptide cleavage) (protein modification) in Amycolatopsis albispora.
